DTTP biosynthesis in Alkaliphilus metalliredigens QYMF

Class: Pyrimidine metabolism. Proteins placed by automatic annotation (unreviewed entries).

Member: thymidylate synthase (FAD) (EC 2.1.1.148). Genes: thyX (Amet_4498, A6TWK2)
  dUMP + (6R)-5,10-methylene-5,6,7,8-tetrahydrofolate + NADPH + H(+) = dTMP + (6S)-5,6,7,8-tetrahydrofolate + NADP(+) [RHEA:29043]
